Organism: Kineosporiaceae bacterium SCSIO 59966, genome GCA_020881835.1 (Actinomycetota); 6 of 9 orthologous groups of one pathway present.

- SecA, Preprotein translocase subunit SecA (COG0653): HJG43_03720 (UER53814.1, 914 aa)
- SecE, Preprotein translocase subunit SecE (COG0690): HJG43_02315 (UER53577.1, 92 aa)
- SecY, Preprotein translocase subunit SecY (COG0201): HJG43_02495 (UER53611.1, 438 aa)
- Srp, Signal recognition particle GTPase Srp/Ffh (COG0541): HJG43_04360 (UER53912.1, 530 aa)
- FtsY, Signal recognition particle GTPase FtsY (COG0552): HJG43_04340 (UER55698.1, 402 aa)
- YidC, Membrane protein insertase Oxa1/YidC/SpoIIIJ (COG0706): HJG43_00025 (UER55557.1, 320 aa)
Not found in this genome: SecB (COG1952), SecG (COG1314), Oxa1 (COG1422)

Pathway or system: Sec pathway.
